A KEGG organism pathway
Organism: Desmodus rotundus (common vampire bat) (Eukaryotes > Animals > Mammals > Chiroptera)
Projected from a reference pathway through KEGG orthologs, so not all of it need apply to this organism.

[Interactions and regulation (reference wiring, genes placed by orthology)]
  MDM2 inhibits TP53.
  CREBBP/EP300 inhibits TP53.
  PSMC1 inhibits RB1.

[Genes]
  PKM (112301834): pyruvate kinase PKM isoform X1 [K00873; EC 2.7.1.40]
  PIK3CD (112299448): phosphatidylinositol 4,5-bisphosphate 3-kinase catalytic subunit delta isoform [K00922; EC 2.7.1.153]
  PIK3CA (112307667): phosphatidylinositol 4,5-bisphosphate 3-kinase catalytic subunit alpha isoform [K00922; EC 2.7.1.153]
  PIK3CB (112310002): phosphatidylinositol 4,5-bisphosphate 3-kinase catalytic subunit beta isoform isoform X1 [K00922; EC 2.7.1.153]
  CDK1 (112305527): cyclin-dependent kinase 1 isoform X1 [K02087; EC 2.7.11.22, 2.7.11.23]
  CDK4 (112319119): cyclin-dependent kinase 4 [K02089; EC 2.7.11.22]
  CDK6 (112319896): cyclin-dependent kinase 6 [K02091; EC 2.7.11.22]
  ATP6V0D1 (112300822): V-type proton ATPase subunit d 1 [K02146]
  ATP6V0D2 (112320856): V-type proton ATPase subunit d 2 [K02146]
  BAD (112317275): bcl2-associated agonist of cell death [K02158]
  BAX (112310132): apoptosis regulator BAX [K02159]
  CASP3 (112306749): caspase-3 isoform X1 [K02187; EC 3.4.22.56]
  CDK2 (112319068): cyclin-dependent kinase 2 [K02206; EC 2.7.11.22]
  CHEK1 (112301845): serine/threonine-protein kinase Chk1 isoform X1 [K02216; EC 2.7.11.1]
  POLB (112321484): DNA polymerase beta isoform X1 [K02330; EC 2.7.7.7, 4.2.99.-]
  NFKB1 (112317867): nuclear factor NF-kappa-B p105 subunit isoform X1 [K02580]
  PIK3R2 (112305224): phosphatidylinositol 3-kinase regulatory subunit beta [K02649]
  PIK3R3 (112314466): phosphoinositide-3-kinase regulatory subunit alpha/beta/delta [K02649]
  PIK3R1 (112321016): phosphatidylinositol 3-kinase regulatory subunit alpha isoform X1 [K02649]
  HRAS (112317099): GTPase HRas isoform X1 [K02833]
  PSMC1 (112311308): 26S proteasome regulatory subunit 4 [K03062]
  TBPL1 (112297070): TATA box-binding protein-like protein 1 [K03120]
  TBP (112297176): TATA-box-binding protein isoform X1 [K03120]
  TBPL2 (112311996): TATA box-binding protein-like protein 2 [K03120]
  GTF2A1L (112297929): transcription initiation factor TFIIA large subunit [K03122]
  GTF2A1 (112311307): transcription initiation factor TFIIA large subunit [K03122]
  GTF2A2 (112311889): transcription initiation factor TFIIA small subunit [K03123]
  GTF2B (112309186): transcription initiation factor TFIIB [K03124]
  GTF2E1 (112320589): transcription initiation factor TFIIE subunit alpha [K03136]
  GTF2E2 (112306723): transcription initiation factor TFIIE subunit beta [K03137]
  GTF2H1 (112303285): general transcription factor IIH subunit 1 [K03141]
  GTF2H2 (112321134): general transcription factor IIH subunit 2 [K03142]
  GTF2H3 (112310802): general transcription factor IIH subunit 3 isoform X1 [K03143]
  LTBR (112321956): lymphotoxin beta receptor TNFR superfamily member 3 [K03159]
  TRADD (112300831): tumor necrosis factor receptor type 1-associated DEATH domain protein isoform X1 [K03171]
  TRAF1 (112306476): TNF receptor-associated factor 1 [K03172]
  TRAF2 (112306448): TNF receptor-associated factor 2 [K03173; EC 2.3.2.27]
  TRAF3 (112311693): TNF receptor-associated factor 3 [K03174]
  CDC20 (112314591): cell division cycle 20, cofactor of APC complex [K03363]
  SKP2 (112321074): S-phase kinase-associated protein 2 isoform X1 [K03875]
  C3 (112312430): complement C3 [K03990]
  112309751: C-C chemokine receptor type 3-like [K04178]
  CCR4 (112309995): C-C chemokine receptor type 4 [K04179]
  112309611: C-C chemokine receptor type 5-like [K04180]
  CCR8 (112309517): C-C chemokine receptor type 8 [K04183]
  PRKACA (112301523): cAMP-dependent protein kinase catalytic subunit alpha [K04345; EC 2.7.11.11]
  PRKACB (112309395): cAMP-dependent protein kinase catalytic subunit beta [K04345; EC 2.7.11.11]
  GRB2 (112298645): growth factor receptor-bound protein 2 [K04364]
  MAPK1 (112301746): mitogen-activated protein kinase 1 [K04371; EC 2.7.11.24]
  MAPK3 (112304801): mitogen-activated protein kinase 3 [K04371; EC 2.7.11.24]
  ATF4 (112321682): cyclic AMP-dependent transcription factor ATF-4 [K04374]
  SRF (112302098): serum response factor [K04378]
  RAC1 (112319549): ras-related C3 botulinum toxin substrate 1 [K04392]
  CDC42 (112299195): cell division control protein 42 homolog isoform X1 [K04393]
  CASP8 (112307787): caspase-8 [K04398; EC 3.4.22.61]
  MAPKAPK2 (112318256): MAP kinase-activated protein kinase 2 [K04443; EC 2.7.11.1]
  JUN (112314642): LOW QUALITY PROTEIN: transcription factor AP-1 [K04448]
  ATF2 (112305718): cyclic AMP-dependent transcription factor ATF-2 isoform X1 [K04450]
  TP53 (112308825): cellular tumor antigen p53 [K04451]
  NFKB2 (112300178): nuclear factor NF-kappa-B p100 subunit [K04469]
  CREBBP (112298356): CREB-binding protein isoform X1 [K04498; EC 2.3.1.48]
  EP300 (112321623): histone acetyltransferase p300 isoform X1 [K04498; EC 2.3.1.48]
  CCND1 (112317273): G1/S-specific cyclin-D1 [K04503]
  112307557: transforming protein RhoA-like isoform X1 [K04513]
  RHOA (112309492): transforming protein RhoA [K04513]
  RBL1 (112304047): retinoblastoma-like protein 1 [K04681]
  CDKN2B (112302879): cyclin-dependent kinase 4 inhibitor B [K04685]
  STAT3 (112298562): signal transducer and activator of transcription 3 isoform X1 [K04692]
  IRF9 (112301148): LOW QUALITY PROTEIN: interferon regulatory factor 9 [K04693]
  NFKBIA (112296519): NF-kappa-B inhibitor alpha [K04734]
  RELA (112317202): transcription factor p65 [K04735]
  IL6ST (112315251): interleukin-6 receptor subunit beta [K05060]
  IRF3 (112310089): interferon regulatory factor 3 [K05411]
  ACTN1 (112311182): alpha-actinin-1 isoform X1 [K05699]
  ACTN4 (112320200): alpha-actinin-4 [K05699]
  SRC (112303920): proto-oncogene tyrosine-protein kinase Src [K05704; EC 2.7.10.2]
  PXN (112310483): paxillin [K05760]
  GSN (112306256): gelsolin isoform X1 [K05768]
  SCIN (112319839): adseverin [K05768]
  LYN (112315403): tyrosine-protein kinase Lyn isoform X1 [K05854; EC 2.7.10.2]
  SYK (112307282): tyrosine-protein kinase SYK [K05855; EC 2.7.10.2]
  CREB1 (112307981): cyclic AMP-responsive element-binding protein 1 isoform X1 [K05870]
  RBPJL (112304053): recombining binding protein suppressor of hairless-like protein isoform X1 [K06053]
  RBPJ (112316917): recombining binding protein suppressor of hairless isoform X1 [K06053]
  KAT2A (112298755): LOW QUALITY PROTEIN: histone acetyltransferase KAT2A [K06062; EC 2.3.1.48]
  KAT2B (112309604): histone acetyltransferase KAT2B [K06062; EC 2.3.1.48]
  SNW1 (112311409): SNW domain-containing protein 1 [K06063]
  HDAC2 (112297024): histone deacetylase 2 [K06067; EC 3.5.1.98]
  HDAC1 (112299318): histone deacetylase 1 isoform X1 [K06067; EC 3.5.1.98]
  RB1 (112313044): retinoblastoma-associated protein [K06618]
  CDKN1B (112318485): cyclin-dependent kinase inhibitor 1B [K06624]
  CDKN1A (112302262): cyclin-dependent kinase inhibitor 1 [K06625]
  CCNE1 (112296785): G1/S-specific cyclin-E1 [K06626]
  CCNE2 (112315543): G1/S-specific cyclin-E2 isoform X1 [K06626]
  CCNA1 (112311852): cyclin-A1 [K06627]
  CCNA2 (112312522): cyclin-A2 [K06627]
  YWHAE (112308406): 14-3-3 protein epsilon [K06630]
  MDM2 (112319061): E3 ubiquitin-protein ligase Mdm2 isoform X1 [K06643; EC 2.3.2.27]
  MAD1L1 (112319495): mitotic spindle assembly checkpoint protein MAD1 [K06679]
  112297492: RLA class I histocompatibility antigen, alpha chain 11/11-like [K06751]
  112302342: patr class I histocompatibility antigen, A-126 alpha chain-like [K06751]
  112302447: H-2 class I histocompatibility antigen, Q9 alpha chain-like [K06751]
  112302469: patr class I histocompatibility antigen, A-126 alpha chain-like [K06751]
  112313872: patr class I histocompatibility antigen, alpha chain E-like [K06751]
  112313873: patr class I histocompatibility antigen, A-2 alpha chain-like [K06751]
  112313875: patr class I histocompatibility antigen, A-126 alpha chain-like [K06751]
  112313876: patr class I histocompatibility antigen, B-1 alpha chain-like [K06751]
  112313879: LOW QUALITY PROTEIN: HLA class I histocompatibility antigen, B-39 alpha chain-like [K06751]
  112313880: HLA class I histocompatibility antigen, B-15 alpha chain-like [K06751]
  112314045: HLA class I histocompatibility antigen, A-36 alpha chain-like isoform X1 [K06751]
  112314059: saoe class I histocompatibility antigen, A alpha chain-like isoform X1 [K06751]
  112314061: patr class I histocompatibility antigen, A-126 alpha chain-like isoform X1 [K06751]
  112314062: HLA class I histocompatibility antigen, B-48 alpha chain-like [K06751]
  112314063: patr class I histocompatibility antigen, A-126 alpha chain-like [K06751]
  112314064: patr class I histocompatibility antigen, A-126 alpha chain-like [K06751]
  IKBKG (112296261): NF-kappa-B essential modulator isoform X1 [K07210]
  112304041: GTPase KRas [K07827]
  KRAS (112318275): LOW QUALITY PROTEIN: GTPase KRas [K07827]
  NRAS (112313707): GTPase NRas [K07828]
  RASA2 (112301113): ras GTPase-activating protein 2 [K08053]
  HPN (112320092): serine protease hepsin isoform X1 [K08665; EC 3.4.21.106]
  CREB5 (112306927): cyclic AMP-responsive element-binding protein 5 isoform X1 [K09047]
  CREB3L2 (112299769): cyclic AMP-responsive element-binding protein 3-like protein 2 isoform X1 [K09048]
  CREB3L1 (112303463): cyclic AMP-responsive element-binding protein 3-like protein 1 isoform X1 [K09048]
  CREB3 (112304550): cyclic AMP-responsive element-binding protein 3 isoform X1 [K09048]
  CREB3L3 (112312688): cyclic AMP-responsive element-binding protein 3-like protein 3 isoform X1 [K09048]
  CREB3L4 (112316383): cyclic AMP-responsive element-binding protein 3-like protein 4 isoform X1 [K09048]
  ATF6B (112302085): cyclic AMP-dependent transcription factor ATF-6 beta isoform X1 [K09049]
  REL (112297899): c-Rel proto-oncogene protein [K09254]
  IRF7 (112317444): interferon regulatory factor 7 [K09447]
  DNAJA3 (112298367): DnaJ homolog subfamily A member 3 [K09504]
  TRAF5 (112296542): TNF receptor-associated factor 5 isoform X1 [K09849]
  CCND2 (112312821): G1/S-specific cyclin-D2 [K10151]
  CCND3 (112302074): G1/S-specific cyclin-D3 isoform X1 [K10152]
  UBE3A (112305886): ubiquitin-protein ligase E3A [K10587; EC 2.3.2.26]
  DDB1 (112317083): DNA damage-binding protein 1 [K10610]
  UBR4 (112299153): E3 ubiquitin-protein ligase UBR4 isoform X1 [K10691; EC 2.3.2.27]
  JAK1 (112309187): tyrosine-protein kinase JAK1 [K11217; EC 2.7.10.2]
  JAK3 (112305180): tyrosine-protein kinase JAK3 [K11218; EC 2.7.10.2]
  112298561: signal transducer and activator of transcription 5A [K11223]
  STAT5B (112298560): signal transducer and activator of transcription 5B [K11224]
  H2BK1 (112308311): late histone H2B.L4-like [K11252]
  112313460: histone H2B type 2-E [K11252]
  112313546: histone H2B type 1-A-like [K11252]
  112313547: histone H2B type 1-A [K11252]
  112313553: histone H2B type 2-E [K11252]
  112313644: histone H2B type 1 [K11252]
  112313645: histone H2B type 1 [K11252]
  112313646: histone H2B type 1 [K11252]
  112313647: histone H2B type 1-K [K11252]
  112313648: histone H2B type 1 [K11252]
  112313649: histone H2B type 1 [K11252]
  112313651: histone H2B type 1 [K11252]
  H2BC12 (112313652): histone H2B type 1-K-like [K11252]
  112313653: histone H2B type 1-K [K11252]
  112313654: histone H2B type 1-K-like [K11252]
  112313655: histone H2B type 1-K [K11252]
  112313656: histone H2B type 1 [K11252]
  112313657: histone H2B type 1-M [K11252]
  112313660: histone H2B type 1-K-like [K11252]
  112313783: histone H2B type 2-F isoform X1 [K11252]
  112320924: histone H2B subacrosomal variant-like [K11252]
  HDAC3 (112318147): histone deacetylase 3 [K11404; EC 3.5.1.98]
  HDAC8 (112300103): histone deacetylase 8 isoform X1 [K11405; EC 3.5.1.98]
  HDAC5 (112298594): histone deacetylase 5 isoform X1 [K11406; EC 3.5.1.98]
  HDAC4 (112307724): histone deacetylase 4 [K11406; EC 3.5.1.98]
  HDAC6 (112322477): histone deacetylase 6 isoform X1 [K11407; EC 3.5.1.98]
  HDAC7 (112318298): histone deacetylase 7 isoform X1 [K11408; EC 3.5.1.98]
  HDAC9 (112306933): histone deacetylase 9 isoform X1 [K11409; EC 3.5.1.98]
  HDAC11 (112320592): histone deacetylase 11 isoform X1 [K11418; EC 3.5.1.98]
  112306834: ATP-dependent RNA helicase DDX3X-like isoform X1 [K11594; EC 5.6.2.7]
  DDX3X (112322353): ATP-dependent RNA helicase DDX3X isoform X1 [K11594; EC 5.6.2.7]
  CHD4 (112321666): chromodomain-helicase-DNA-binding protein 4 isoform X1 [K11643; EC 5.6.2.-]
  112308147: ubiquitin carboxyl-terminal hydrolase 7 [K11838; EC 3.4.19.12]
  DLG1 (112320513): disks large homolog 1 isoform X1 [K12076]
  EGR2 (112305498): early growth response protein 2 [K12496]
  EGR3 (112305249): early growth response protein 3 [K12497]
  HNRNPK (112304436): LOW QUALITY PROTEIN: heterogeneous nuclear ribonucleoprotein K [K12886]
  BAK1 (112302219): bcl-2 homologous antagonist/killer isoform X1 [K14021]
  VDAC3 (112321447): voltage-dependent anion-selective channel protein 3 [K15041]
  VAC14 (112300766): vacuole morphology and inheritance protein 14 [K15305]
  112296549: Ran-binding protein 1 [K15306]
  RANBP1 (112301920): Ran-binding protein 1 [K15306]
  SP100 (112307748): nuclear autoantigen Sp-100 [K15413]
  SND1 (112299729): staphylococcal nuclease domain-containing protein 1 [K15979]
  MRPS18B (112302350): 28S ribosomal protein S18b, mitochondrial [K16174]
  SCRIB (112315649): protein scribble homolog isoform X1 [K16175]
  EIF2AK2 (112298045): interferon-induced, double-stranded RNA-activated protein kinase [K16195; EC 2.7.11.1]
  YWHAQ (112297709): 14-3-3 protein theta [K16197]
  YWHAB (112303830): 14-3-3 protein beta/alpha [K16197]
  YWHAZ (112315411): 14-3-3 protein zeta/delta [K16197]
  YWHAH (112310514): 14-3-3 protein eta [K16198]
  YWHAG (112314844): 14-3-3 protein gamma [K16198]
  RBL2 (112296681): retinoblastoma-like protein 2 isoform X1 [K16332]
  HDAC10 (112321734): histone deacetylase 10 isoform X1 [K18671; EC 3.5.1.98]

The pathway described above: Viral carcinogenesis - Desmodus rotundus (common vampire bat)
KEGG pathway dro05203
Class: Human Diseases > Cancer: overview
